AGORA2 Anaerococcus prevotii ACS 065 V Col13: Purine synthesis
Organism: Anaerococcus prevotii ACS 065 V Col13
9 reactions and 7 genes.

reaction | equation | compartment | EC | gene rule | PMID
AICART: Phosphoribosylaminoimidazolecarboxamide Formyltransferase | 10-Formyltetrahydrofolate + 5-Amino-1-(5-Phospho-D-ribosyl)imidazole-4-carboxamide ⇌ 5-Formamido-1-(5-phospho-D-ribosyl)imidazole-4-carboxamide + 5,6,7,8-Tetrahydrofolate | cytosol | 2.1.2.3 | 879305.3.587_12.peg | -
IMPC: IMP Cyclohydrolase | H2O + IMP ⇌ 5-Formamido-1-(5-phospho-D-ribosyl)imidazole-4-carboxamide | cytosol | 2.1.2.3, 3.5.4.10 | 879305.3.587_12.peg | -
GLUPRT: Glutamine Phosphoribosyldiphosphate Amidotransferase | L-glutamine + H2O + 5-Phospho-alpha-D-ribose 1-diphosphate → L-glutamate + Diphosphate + 5-Phospho-beta-D-ribosylamine | cytosol | 2.4.2.14 | 879305.3.589.peg | -
PRAGS: phosphoribosylglycinamide synthetase | ATP + Glycine + 5-Phospho-beta-D-ribosylamine → ADP + N1-(5-Phospho-D-ribosyl)glycinamide + H+ + phosphate | cytosol | 6.3.4.13 | 879305.3.586_5_6.peg | -
GARFTi: phosphoribosylglycinamide formyltransferase, irreversible | 10-Formyltetrahydrofolate + N1-(5-Phospho-D-ribosyl)glycinamide → N2-Formyl-N1-(5-phospho-D-ribosyl)glycinamide + H+ + 5,6,7,8-Tetrahydrofolate | cytosol | 2.1.2.2 | 879305.3.588_3.peg | -
PRFGS: Phosphoribosylformylglycinamidine Synthase | ATP + N2-Formyl-N1-(5-phospho-D-ribosyl)glycinamide + L-glutamine + H2O → ADP + 2-(Formamido)-N1-(5-phospho-D-ribosyl)acetamidine + L-glutamate + H+ + phosphate | cytosol | 6.3.5.3 | 879305.3.586_5_6.peg or 879305.3.586_5_6.peg | -
PRAIS: phosphoribosylaminoimidazole synthase | ATP + 2-(Formamido)-N1-(5-phospho-D-ribosyl)acetamidine → ADP + 5-amino-1-(5-phospho-D-ribosyl)imidazole + 2 H+ + phosphate | cytosol | 6.3.3.1 | 879305.3.583_8.peg | -
AIRC4: Phosphoribosylaminoimidazole carboxylase | 5-amino-1-(5-phospho-D-ribosyl)imidazole + ATP + Bicarbonate → 5-amino-1-(5-phospho-D-ribosyl)imidazole-4-carboxylate + ADP + H+ + phosphate | cytosol | 4.1.1.21 | 879305.3.584_22.peg | -
PRASCSi: phosphoribosylaminoimidazolesuccinocarboxamide synthase | 5-amino-1-(5-phospho-D-ribosyl)imidazole-4-carboxylate + L-aspartate + ATP → (S)-2-[5-Amino-1-(5-phospho-D-ribosyl)imidazole-4-carboxamido]succinate + ADP + H+ + phosphate | cytosol | 6.3.2.6 | 879305.3.582_10.peg | -